Alanine, aspartate and glutamate metabolism in unclassified Ruminococcaceae (metagenomic species pangenome msp_0641)
Subsystem of Gut microbiome atlas model msp_0641, a genome-scale metabolic model of unclassified Ruminococcaceae (metagenomic species pangenome msp_0641). It holds 14 reactions.
The model file names no subsystems; reactions are grouped by the subsystem or pathway that their identifiers have in BiGG, VMH, KEGG or MetaCyc, so a group may be only a fragment of its pathway.

1. 2-Oxoglutaramate amidohydrolase, EC 3.5.1.3
   H2O + 2-Oxoglutaramate => NH3 + 2-Oxoglutarate  (cytosol)

2. L-Glutamate:NADP+ oxidoreductase (transaminating), EC 1.4.1.13
   NADPH + 2-Oxoglutarate + L-Glutamine + H+ => NADP + 2 L-Glutamate  (cytosol)

3. L-Glutamate:ammonia ligase (ADP-forming), EC 6.3.1.2
   ATP + NH3 + L-Glutamate => ADP + Phosphate + L-Glutamine + H+  (cytosol)

4. L-Glutamine amidohydrolase, EC 3.5.1.2, 3.5.1.38, 6.3.5.5
   H2O + L-Glutamine => NH3 + L-Glutamate  (cytosol)

5. L-Alanine:2-oxoglutarate aminotransferase, EC 2.6.1.2
   2-Oxoglutarate + L-Alanine <=> Pyruvate + L-Glutamate  (cytosol)

6. L-Aspartate:2-oxoglutarate aminotransferase, EC 2.6.1.1
   2-Oxoglutarate + L-Aspartate <=> L-Glutamate + Oxaloacetate  (cytosol)

7. 4-Aminobutanoate:2-oxoglutarate aminotransferase, EC 2.6.1.19
   2-Oxoglutarate + GABA <=> L-Glutamate + 4-Oxobutanoate  (cytosol)

8. L-aspartate:L-glutamine amido-ligase (AMP-forming), EC 6.3.5.4
   H2O + ATP + L-Aspartate + L-Glutamine => PPi + AMP + L-Glutamate + L-Asparagine  (cytosol)

9. L-Glutamine:D-fructose-6-phosphate aminotransferase (hexose, EC 2.6.1.16
   L-Glutamine + D-fructose-6-phosphate => L-Glutamate + D-Glucosamine phosphate  (cytosol)

10. L-Glutamate:NADP+ oxidoreductase (deaminating), EC 1.4.1.3, 1.4.1.4
   NADPH + NH3 + 2-Oxoglutarate + H+ => H2O + NADP + L-Glutamate  (cytosol)

11. 2-Oxosuccinamate amidohydrolase, EC 3.5.1.3
   H2O + 2-Oxosuccinamate => NH3 + Oxaloacetate  (cytosol)

12. L-Aspartic acid:oxygen oxidoreductase (deaminating), EC 1.4.3.2, 1.4.3.16
   H2O + O2 + L-Aspartate => NH3 + H2O2 + Oxaloacetate  (cytosol)

13. L-Citrulline:L-aspartate ligase (AMP-forming), EC 6.3.4.5
   ATP + L-Aspartate + Citrulline <=> PPi + AMP + L-Argininosuccinate  (cytosol)

14. N-(L-Argininosuccinate) arginie-lyase, EC 4.3.2.1
   L-Argininosuccinate => L-Arginine + Fumarate  (cytosol)